Organism: Homo sapiens

Predicted complexes listed under this subunit:
- TATDN2, SPACA1, [this subunit] [hu.MAP3]
- SPACA1, KIAA1586, [this subunit] [hu.MAP2]
- TATDN2, SPACA1, KIAA1586, [this subunit] [hu.MAP3]

Subunit: DDIT4